Organism: Solanum lycopersicum
Source: MapMan bin assignment (MapMan store resource 539)

Genes assigned to this bin (2):
- LOC101262861 (kinesin-like protein KIN-10A)
- LOC101263672 (kinesin-like protein KIN-10A)

MapMan bin: Cell division > cytokinesis > phragmoplast microtubule organization > microtubule-based motor protein (Kinesin-10)
Identifier: 13.4.3.4
Parent bin: Cell division > cytokinesis > phragmoplast microtubule organization
